Amino acid metabolism > degradation > branched-chain amino acid > branched-chain alpha-keto acid dehydrogenase complex > E1 2-oxoisovalerate dehydrogenase subcomplex > subunit alpha
Secale cereale, MapMan bin assignment (PLAZA 5.0)

Identifier: 4.2.7.2.1.1
Parent bin: Amino acid metabolism > degradation > branched-chain amino acid > branched-chain alpha-keto acid dehydrogenase complex > E1 2-oxoisovalerate dehydrogenase subcomplex

Genes assigned to this bin (2):
- GWHGASIY029638
- GWHGASIY040988
